One subsystem of AGORA2 Bilophila wadsworthia 3 1 6, a genome-scale metabolic model of Bilophila wadsworthia 3 1 6, version 2.01: 230 reactions.

1. (3,4-dihydroxyphenyl)acetate diffusion extracellular to periplasm
   (3,4-dihydroxyphenyl)acetate [extracellular space] <=> (3,4-dihydroxyphenyl)acetate [periplasm]

2. (3,4-dihydroxyphenyl)acetate transport in via proton symport reversible, periplasmatic
   (3,4-dihydroxyphenyl)acetate [periplasm] + H+ [periplasm] <=> (3,4-dihydroxyphenyl)acetate [cytosol] + H+ [cytosol]

3. 3-Hydroxyphenylacetate diffusion extracellular to periplasm
   3-Hydroxyphenylacetate [extracellular space] <=> 3-Hydroxyphenylacetate [periplasm]

4. 3-Hydroxyphenylacetate transport in via proton symport reversible, periplasmatic
   3-Hydroxyphenylacetate [periplasm] + H+ [periplasm] <=> 3-Hydroxyphenylacetate [cytosol] + H+ [cytosol]

5. acetate diffusion extracellular to periplasm
   Acetate [extracellular space] <=> Acetate [periplasm]

6. acetate transporter, periplasmatic
   Acetate [periplasm] <=> Acetate [cytosol]

7. L-alanyl-L-aspartate diffusion extracellular to periplasm
   L-alanyl-L-aspartate [extracellular space] <=> L-alanyl-L-aspartate [periplasm]

8. L-alanyl-L-aspartate transport via ABC system, periplasmatic
   L-alanyl-L-aspartate [periplasm] + ATP [cytosol] + H2O [cytosol] => ADP [cytosol] + L-alanyl-L-aspartate [cytosol] + H+ [cytosol] + phosphate [cytosol]

9. L-alanyl-L-glutamine diffusion extracellular to periplasm
   L-alanyl-L-glutamine [extracellular space] <=> L-alanyl-L-glutamine [periplasm]

10. L-alanyl-L-glutamine transport via ABC system, periplasmatic
   L-alanyl-L-glutamine [periplasm] + ATP [cytosol] + H2O [cytosol] => ADP [cytosol] + L-alanyl-L-glutamine [cytosol] + H+ [cytosol] + phosphate [cytosol]

11. L-alanyl-L-glutamate diffusion extracellular to periplasm
   L-alanyl-L-glutamate [extracellular space] <=> L-alanyl-L-glutamate [periplasm]

12. L-alanyl-L-glutamate transport via ABC system, periplasmatic
   L-alanyl-L-glutamate [periplasm] + ATP [cytosol] + H2O [cytosol] => ADP [cytosol] + L-alanyl-L-glutamate [cytosol] + H+ [cytosol] + phosphate [cytosol]

13. L-alanylglycine diffusion extracellular to periplasm
   L-alanylglycine [extracellular space] <=> L-alanylglycine [periplasm]

14. L-alanylglycine transport via ABC system, periplasmatic
   L-alanylglycine [periplasm] + ATP [cytosol] + H2O [cytosol] => ADP [cytosol] + L-alanylglycine [cytosol] + H+ [cytosol] + phosphate [cytosol]

15. L-alanyl-L-histidine diffusion extracellular to periplasm
   L-alanyl-L-histidine [extracellular space] <=> L-alanyl-L-histidine [periplasm]

16. L-alanyl-L-histidine transport via ABC system, periplasmatic
   L-alanyl-L-histidine [periplasm] + ATP [cytosol] + H2O [cytosol] => ADP [cytosol] + L-alanyl-L-histidine [cytosol] + H+ [cytosol] + phosphate [cytosol]

17. L-alanyl-L-leucine diffusion extracellular to periplasm
   L-alanyl-L-leucine [extracellular space] <=> L-alanyl-L-leucine [periplasm]

18. L-alanyl-L-leucine transport via ABC system, periplasmatic
   L-alanyl-L-leucine [periplasm] + ATP [cytosol] + H2O [cytosol] => ADP [cytosol] + L-alanyl-L-leucine [cytosol] + H+ [cytosol] + phosphate [cytosol]

19. L-alanyl-L-threonine diffusion extracellular to periplasm
   L-alanyl-L-threonine [extracellular space] <=> L-alanyl-L-threonine [periplasm]

20. L-alanyl-L-threonine transport via ABC system, periplasmatic
   L-alanyl-L-threonine [periplasm] + ATP [cytosol] + H2O [cytosol] => ADP [cytosol] + L-alanyl-L-threonine [cytosol] + H+ [cytosol] + phosphate [cytosol]

21. L-arginine diffusion extracellular to periplasm
   L-arginine [extracellular space] <=> L-arginine [periplasm]

22. Y+Lat2 Utilized Transport, periplasmatic
   L-arginine [periplasm] + Ornithine [cytosol] <=> L-arginine [cytosol] + Ornithine [periplasm]

23. Ornithine diffusion extracellular to periplasm
   Ornithine [extracellular space] <=> Ornithine [periplasm]

24. L-asparagine diffusion extracellular to periplasm
   L-asparagine [extracellular space] <=> L-asparagine [periplasm]

25. L-asparagine reversible transport via proton symport, periplasmatic
   L-asparagine [periplasm] + H+ [periplasm] <=> L-asparagine [cytosol] + H+ [cytosol]

26. butanol diffusion extracellular to periplasm
   butanol [extracellular space] <=> butanol [periplasm]

27. Butanol transport via proton symport, reversible, periplasmatic
   butanol [periplasm] + H+ [periplasm] <=> butanol [cytosol] + H+ [cytosol]

28. butanesulfonate diffusion extracellular to periplasm
   butanesulfonate [extracellular space] <=> butanesulfonate [periplasm]

29. butanesulfonate transport via ABC system, periplasmatic
   ATP [cytosol] + butanesulfonate [periplasm] + H2O [cytosol] => ADP [cytosol] + butanesulfonate [cytosol] + H+ [cytosol] + phosphate [cytosol]

30. butyrate diffusion extracellular to periplasm
   Butyrate [extracellular space] <=> Butyrate [periplasm]

31. Butyrate Transport via Proton Symport, Reversible, periplasmatic
   Butyrate [periplasm] + H+ [periplasm] <=> Butyrate [cytosol] + H+ [cytosol]

32. chenodeoxycholate diffusion extracellular to periplasm
   chenodeoxycholate [extracellular space] <=> chenodeoxycholate [periplasm]

33. calcium(2+) diffusion extracellular to periplasm, EC 3.6.3.8
   calcium(2+) [extracellular space] <=> calcium(2+) [periplasm]

34. calcium transport via ABC system, periplasmatic, EC 3.6.3, 3.6.3.8
   ATP [cytosol] + calcium(2+) [periplasm] + H2O [cytosol] => ADP [cytosol] + calcium(2+) [cytosol] + H+ [cytosol] + phosphate [cytosol]

35. cadmium transport out via ABC system, periplasmatic
   ATP [cytosol] + Cadmium [cytosol] + H2O [cytosol] => ADP [cytosol] + Cadmium [periplasm] + H+ [cytosol] + phosphate [cytosol]

36. Cadmium diffusion extracellular to periplasm
   Cadmium [extracellular space] <=> Cadmium [periplasm]

37. cellobiose diffusion extracellular to periplasm
   cellobiose [extracellular space] <=> cellobiose [periplasm]

38. cellobiose transport via PEPPyr PTS, periplasmatic
   cellobiose [periplasm] + Phosphoenolpyruvate [cytosol] => 6-Phospho-beta-D-glucosyl-(1,4)-D-glucose [cytosol] + Pyruvate [cytosol]

39. Transport of Pyruvate Reversible via Proton Symport, periplasmatic
   H+ [periplasm] + Pyruvate [periplasm] <=> H+ [cytosol] + Pyruvate [cytosol]

40. L-cysteinylglycine diffusion extracellular to periplasm
   L-cysteinylglycine [extracellular space] <=> L-cysteinylglycine [periplasm]

41. L-cysteinylglycine transport via ABC system, periplasmatic
   ATP [cytosol] + L-cysteinylglycine [periplasm] + H2O [cytosol] => ADP [cytosol] + L-cysteinylglycine [cytosol] + H+ [cytosol] + phosphate [cytosol]

42. Cholate diffusion extracellular to periplasm
   Cholate [extracellular space] <=> Cholate [periplasm]

43. Choline diffusion extracellular to periplasm
   Choline [extracellular space] <=> Choline [periplasm]

44. choline transport via proton symport, reversible, periplasmatic
   Choline [periplasm] + H+ [periplasm] <=> Choline [cytosol] + H+ [cytosol]

45. Citrate diffusion extracellular to periplasm
   Citrate [extracellular space] <=> Citrate [periplasm]

46. iron (III) dicitrate transport via ABC system, periplasmatic
   ATP [cytosol] + 2 Citrate [periplasm] + Fe3+ [periplasm] + H2O [cytosol] => ADP [cytosol] + 2 Citrate [cytosol] + Fe3+ [cytosol] + H+ [cytosol] + phosphate [cytosol]

47. Chloride diffusion extracellular to periplasm
   Chloride [extracellular space] <=> Chloride [periplasm]

48. Major Facilitator(MFS) TCDB:2.A.1.14.6, periplasmatic
   Chloride [periplasm] <=> Chloride [cytosol]

49. carbon dioxide diffusion extracellular to periplasm
   CO2 [extracellular space] <=> CO2 [periplasm]

50. CO2 Transporter via Diffusion, periplasmatic
   CO2 [periplasm] <=> CO2 [cytosol]

51. Co2+ diffusion extracellular to periplasm
   Co2+ [extracellular space] <=> Co2+ [periplasm]

52. cobalt transport in/out via permease (no H+), periplasmatic
   Co2+ [cytosol] <=> Co2+ [periplasm]

53. Cu2+ diffusion extracellular to periplasm
   Cu2+ [extracellular space] <=> Cu2+ [periplasm]

54. Copper transport via ABC system, periplasmatic
   ATP [cytosol] + Cu2+ [periplasm] + H2O [cytosol] => ADP [cytosol] + Cu2+ [cytosol] + H+ [cytosol] + phosphate [cytosol]

55. Copper export via ATPase, periplasmatic
   ATP [cytosol] + Cu2+ [cytosol] + H2O [cytosol] => ADP [cytosol] + Cu2+ [periplasm] + H+ [cytosol] + phosphate [cytosol]

56. Deoxycholate exporter, periplasmatic
   deoxycholic acid [cytosol] + H+ [cytosol] <=> deoxycholic acid [periplasm] + H+ [periplasm]

57. deoxycholic acid diffusion extracellular to periplasm
   deoxycholic acid [extracellular space] <=> deoxycholic acid [periplasm]

58. 2-deoxy-D-ribose diffusion extracellular to periplasm
   2-deoxy-D-ribose [extracellular space] <=> 2-deoxy-D-ribose [periplasm]

59. Deoxyribose transport via ABC system, periplasmatic
   ATP [cytosol] + 2-deoxy-D-ribose [periplasm] + H2O [cytosol] => ADP [cytosol] + 2-deoxy-D-ribose [cytosol] + H+ [cytosol] + phosphate [cytosol]

60. ethanesulfonate diffusion extracellular to periplasm
   ethanesulfonate [extracellular space] <=> ethanesulfonate [periplasm]

61. ethanesulfonate transport via ABC system, periplasmatic
   ATP [cytosol] + ethanesulfonate [periplasm] + H2O [cytosol] => ADP [cytosol] + ethanesulfonate [cytosol] + H+ [cytosol] + phosphate [cytosol]

62. Fe2+ diffusion extracellular to periplasm
   Fe2+ [extracellular space] <=> Fe2+ [periplasm]

63. iron (II) transport via ABC system, periplasmatic
   ATP [cytosol] + Fe2+ [periplasm] + H2O [cytosol] => ADP [cytosol] + Fe2+ [cytosol] + H+ [cytosol] + phosphate [cytosol]

64. Fe3+ diffusion extracellular to periplasm
   Fe3+ [extracellular space] <=> Fe3+ [periplasm]

65. iron (III) transport via ABC system, periplasmatic, EC 3.6.3.30
   ATP [cytosol] + Fe3+ [periplasm] + H2O [cytosol] => ADP [cytosol] + Fe3+ [cytosol] + H+ [cytosol] + phosphate [cytosol]

66. Formate diffusion extracellular to periplasm
   Formate [extracellular space] <=> Formate [periplasm]

67. formate transport via diffusion, periplasmatic
   Formate [periplasm] <=> Formate [cytosol]

68. Fumarate diffusion extracellular to periplasm
   Fumarate [extracellular space] <=> Fumarate [periplasm]

69. fumarate irreversible transport via symport, periplasmatic
   Fumarate [periplasm] + H+ [periplasm] => Fumarate [cytosol] + H+ [cytosol]

70. L-glutamine diffusion extracellular to periplasm
   L-glutamine [extracellular space] <=> L-glutamine [periplasm]

71. L-glutamine transport via ABC system, periplasmatic, EC 3.6.3.21
   ATP [cytosol] + L-glutamine [periplasm] + H2O [cytosol] => ADP [cytosol] + L-glutamine [cytosol] + H+ [cytosol] + phosphate [cytosol]

72. L-glutamate diffusion extracellular to periplasm
   L-glutamate [extracellular space] <=> L-glutamate [periplasm]

73. L-glutamate transport via proton symport, reversible, periplasmatic
   L-glutamate [periplasm] + H+ [periplasm] <=> L-glutamate [cytosol] + H+ [cytosol]

74. Major Facilitator (Mfs) Tcdb:2.A.18.6.3, periplasmatic
   L-glutamate [periplasm] + Sodium [periplasm] => L-glutamate [cytosol] + Sodium [cytosol]

75. Glycyl-L-asparagine diffusion extracellular to periplasm
   Glycyl-L-asparagine [extracellular space] <=> Glycyl-L-asparagine [periplasm]

76. Glycyl-L-asparagine transport via ABC system, periplasmatic
   ATP [cytosol] + Glycyl-L-asparagine [periplasm] + H2O [cytosol] => ADP [cytosol] + Glycyl-L-asparagine [cytosol] + H+ [cytosol] + phosphate [cytosol]

77. Glycyl-L-aspartate diffusion extracellular to periplasm
   Glycyl-L-aspartate [extracellular space] <=> Glycyl-L-aspartate [periplasm]

78. Glycyl-L-aspartate transport via ABC system, periplasmatic
   ATP [cytosol] + Glycyl-L-aspartate [periplasm] + H2O [cytosol] => ADP [cytosol] + Glycyl-L-aspartate [cytosol] + H+ [cytosol] + phosphate [cytosol]

79. Glycerol 3-phosphate diffusion extracellular to periplasm
   Glycerol 3-phosphate [extracellular space] <=> Glycerol 3-phosphate [periplasm]

80. sn-Glycerol 3-phosphate transport via ABC system, periplasmatic, EC 3.6.3.20
   ATP [cytosol] + Glycerol 3-phosphate [periplasm] + H2O [cytosol] => ADP [cytosol] + Glycerol 3-phosphate [cytosol] + H+ [cytosol] + phosphate [cytosol]

81. Gly-Cys diffusion extracellular to periplasm
   Gly-Cys [extracellular space] <=> Gly-Cys [periplasm]

82. Gly-Cys ABC transporter, periplasmatic
   ATP [cytosol] + Gly-Cys [periplasm] + H2O [cytosol] => ADP [cytosol] + Gly-Cys [cytosol] + H+ [cytosol] + phosphate [cytosol]

83. Glycyl-L-glutamine diffusion extracellular to periplasm
   Glycyl-L-glutamine [extracellular space] <=> Glycyl-L-glutamine [periplasm]

84. Glycyl-L-glutamine transport via ABC system, periplasmatic
   ATP [cytosol] + Glycyl-L-glutamine [periplasm] + H2O [cytosol] => ADP [cytosol] + Glycyl-L-glutamine [cytosol] + H+ [cytosol] + phosphate [cytosol]

85. Glycyl-L-glutamate diffusion extracellular to periplasm
   Glycyl-L-glutamate [extracellular space] <=> Glycyl-L-glutamate [periplasm]

86. Glycyl-L-glutamate transport via ABC system, periplasmatic
   ATP [cytosol] + Glycyl-L-glutamate [periplasm] + H2O [cytosol] => ADP [cytosol] + Glycyl-L-glutamate [cytosol] + H+ [cytosol] + phosphate [cytosol]

87. Glycylleucine diffusion extracellular to periplasm
   Glycylleucine [extracellular space] <=> Glycylleucine [periplasm]

88. Transport of Glycylleucine by the Apical Pept1 Amino Acid Transporters, periplasmatic
   Glycylleucine [periplasm] + H+ [periplasm] => Glycylleucine [cytosol] + H+ [cytosol]

89. Glycyl-L-methionine diffusion extracellular to periplasm
   Glycyl-L-methionine [extracellular space] <=> Glycyl-L-methionine [periplasm]

90. Glycyl-L-methionine transport via ABC system, periplasmatic
   ATP [cytosol] + Glycyl-L-methionine [periplasm] + H2O [cytosol] => ADP [cytosol] + Glycyl-L-methionine [cytosol] + H+ [cytosol] + phosphate [cytosol]

91. Glycylphenylalanine diffusion extracellular to periplasm
   Glycylphenylalanine [extracellular space] <=> Glycylphenylalanine [periplasm]

92. Glycyl-L-phenylalanine transport via ABC system, periplasmatic
   ATP [cytosol] + Glycylphenylalanine [periplasm] + H2O [cytosol] => ADP [cytosol] + Glycylphenylalanine [cytosol] + H+ [cytosol] + phosphate [cytosol]

93. Glycylproline diffusion extracellular to periplasm
   Glycylproline [extracellular space] <=> Glycylproline [periplasm]

94. Glycyl-L-proline transport via ABC system, periplasmatic
   ATP [cytosol] + Glycylproline [periplasm] + H2O [cytosol] => ADP [cytosol] + Glycylproline [cytosol] + H+ [cytosol] + phosphate [cytosol]

95. Glycyl-L-tyrosine diffusion extracellular to periplasm
   Glycyl-L-tyrosine [extracellular space] <=> Glycyl-L-tyrosine [periplasm]

96. Glycyl-L-tyrosine transport via ABC system, periplasmatic
   ATP [cytosol] + Glycyl-L-tyrosine [periplasm] + H2O [cytosol] => ADP [cytosol] + Glycyl-L-tyrosine [cytosol] + H+ [cytosol] + phosphate [cytosol]

97. Glycine diffusion extracellular to periplasm
   Glycine [extracellular space] <=> Glycine [periplasm]

98. glycine reversible transport via sodium symport, periplasmatic
   Glycine [periplasm] + Sodium [periplasm] <=> Glycine [cytosol] + Sodium [cytosol]

99. Water diffusion extracellular to periplasm
   H2O [extracellular space] <=> H2O [periplasm]

100. H2O Transport via Diffusion, periplasmatic
   H2O [periplasm] <=> H2O [cytosol]

101. Hydrogen sulfide diffusion extracellular to periplasm
   Hydrogen sulfide [extracellular space] <=> Hydrogen sulfide [periplasm]

102. h2s transport (diffusion), periplasmatic
   Hydrogen sulfide [periplasm] <=> Hydrogen sulfide [cytosol]

103. hydrogen transport, periplasmatic
   Hydrogen [cytosol] <=> Hydrogen [periplasm]

104. Hydrogen diffusion extracellular to periplasm
   Hydrogen [extracellular space] <=> Hydrogen [periplasm]

105. lithocholate diffusion extracellular to periplasm
   lithocholate [extracellular space] <=> lithocholate [periplasm]

106. taurolithocholate diffusion extracellular to periplasm
   taurolithocholate [extracellular space] <=> taurolithocholate [periplasm]

107. hexanesulfonate diffusion extracellular to periplasm
   hexanesulfonate [extracellular space] <=> hexanesulfonate [periplasm]

108. hexanesulfonate transport via ABC system, periplasmatic
   ATP [cytosol] + H2O [cytosol] + hexanesulfonate [periplasm] => ADP [cytosol] + H+ [cytosol] + hexanesulfonate [cytosol] + phosphate [cytosol]

109. Mercury (Hg+2) ABC transporter, periplasmatic
   ATP [cytosol] + H2O [cytosol] + Hg2+ [cytosol] => ADP [cytosol] + H+ [cytosol] + Hg2+ [periplasm] + phosphate [cytosol]

110. Hg2+ diffusion extracellular to periplasm
   Hg2+ [extracellular space] <=> Hg2+ [periplasm]

111. Hypoxanthine diffusion extracellular to periplasm
   Hypoxanthine [extracellular space] <=> Hypoxanthine [periplasm]

112. Hypoxanthine Transport, periplasmatic
   Hypoxanthine [periplasm] <=> Hypoxanthine [cytosol]

113. proton diffusion extracellular to periplasm
   H+ [extracellular space] <=> H+ [periplasm]

114. L-isoleucine diffusion extracellular to periplasm
   L-isoleucine [extracellular space] <=> L-isoleucine [periplasm]

115. L-isoleucine transport via ABC system, periplasmatic
   ATP [cytosol] + H2O [cytosol] + L-isoleucine [periplasm] => ADP [cytosol] + H+ [cytosol] + L-isoleucine [cytosol] + phosphate [cytosol]

116. L-isoleucine reversible transport via proton symport, periplasmatic
   H+ [periplasm] + L-isoleucine [periplasm] <=> H+ [cytosol] + L-isoleucine [cytosol]

117. Isethionic acid diffusion extracellular to periplasm
   Isethionic acid [extracellular space] <=> Isethionic acid [periplasm]

118. isethionate transport via ABC system, periplasmatic
   ATP [cytosol] + H2O [cytosol] + Isethionic acid [periplasm] => ADP [cytosol] + H+ [cytosol] + Isethionic acid [cytosol] + phosphate [cytosol]

119. potassium diffusion extracellular to periplasm
   potassium [extracellular space] <=> potassium [periplasm]

120. potassium transport via uniport reversible (facilitated diffusion), periplasmatic
   potassium [periplasm] <=> potassium [cytosol]

121. potassium proton antiporter irreversible, periplasmatic
   H+ [periplasm] + potassium [cytosol] => H+ [cytosol] + potassium [periplasm]

122. L-lactate diffusion extracellular to periplasm
   L-lactate [extracellular space] <=> L-lactate [periplasm]

123. L-Lactate Reversible Transport via Proton Symport, periplasmatic
   H+ [periplasm] + L-lactate [periplasm] <=> H+ [cytosol] + L-lactate [cytosol]

124. L-cysteate(1-) diffusion extracellular to periplasm
   L-cysteate(1-) [extracellular space] <=> L-cysteate(1-) [periplasm]

125. L-cysteate transport via ABC system, periplasmatic
   L-cysteate(1-) [periplasm] + ATP [cytosol] + H2O [cytosol] => L-cysteate(1-) [cytosol] + ADP [cytosol] + H+ [cytosol] + phosphate [cytosol]

126. L-leucine diffusion extracellular to periplasm
   L-leucine [extracellular space] <=> L-leucine [periplasm]

127. L-leucine transport via ABC system, periplasmatic
   ATP [cytosol] + H2O [cytosol] + L-leucine [periplasm] => ADP [cytosol] + H+ [cytosol] + L-leucine [cytosol] + phosphate [cytosol]

128. L-leucine reversible transport via proton symport, periplasmatic
   H+ [periplasm] + L-leucine [periplasm] <=> H+ [cytosol] + L-leucine [cytosol]

129. L-lysine diffusion extracellular to periplasm
   L-lysine [extracellular space] <=> L-lysine [periplasm]

130. L-lysine transport out via proton antiport reversible, periplasmatic
   H+ [periplasm] + L-lysine [cytosol] <=> H+ [cytosol] + L-lysine [periplasm]

131. L-methionyl-L-alanine diffusion extracellular to periplasm
   L-methionyl-L-alanine [extracellular space] <=> L-methionyl-L-alanine [periplasm]

132. L-methionyl-L-alanine transport via ABC system, periplasmatic
   ATP [cytosol] + H2O [cytosol] + L-methionyl-L-alanine [periplasm] => ADP [cytosol] + H+ [cytosol] + L-methionyl-L-alanine [cytosol] + phosphate [cytosol]

133. L-methionine-R-sulfoxide diffusion extracellular to periplasm
   L-methionine-R-sulfoxide [extracellular space] <=> L-methionine-R-sulfoxide [periplasm]

134. L-methionine R-oxide transport via ABC system, periplasmatic
   ATP [cytosol] + H2O [cytosol] + L-methionine-R-sulfoxide [periplasm] => ADP [cytosol] + H+ [cytosol] + L-methionine-R-sulfoxide [cytosol] + phosphate [cytosol]

135. L-Methionine Sulfoxide diffusion extracellular to periplasm
   L-Methionine Sulfoxide [extracellular space] <=> L-Methionine Sulfoxide [periplasm]

136. L-methionine S-oxide transport via ABC system, periplasmatic
   ATP [cytosol] + H2O [cytosol] + L-Methionine Sulfoxide [periplasm] => ADP [cytosol] + H+ [cytosol] + L-Methionine Sulfoxide [cytosol] + phosphate [cytosol]

137. D-Methionine diffusion extracellular to periplasm
   D-Methionine [extracellular space] <=> D-Methionine [periplasm]

138. D-methionine transport via ABC system, periplasmatic
   ATP [cytosol] + H2O [cytosol] + D-Methionine [periplasm] => ADP [cytosol] + H+ [cytosol] + D-Methionine [cytosol] + phosphate [cytosol]

139. L-methionine diffusion extracellular to periplasm
   L-methionine [extracellular space] <=> L-methionine [periplasm]

140. L-methionine reversible transport via proton symport, periplasmatic
   H+ [periplasm] + L-methionine [periplasm] <=> H+ [cytosol] + L-methionine [cytosol]

141. magnesium diffusion extracellular to periplasm
   magnesium [extracellular space] <=> magnesium [periplasm]

142. magnesium transport via ABC system, periplasmatic
   ATP [cytosol] + H2O [cytosol] + magnesium [periplasm] => ADP [cytosol] + H+ [cytosol] + magnesium [cytosol] + phosphate [cytosol]

143. magnesium transport in/out via permease (no H+), periplasmatic
   magnesium [cytosol] <=> magnesium [periplasm]

144. Menaquinone Secretion/ Uptake (Menaquinone 8), periplasmatic
   Menaquinone 8 [cytosol] <=> Menaquinone 8 [periplasm]

145. Menaquinone 8 diffusion extracellular to periplasm
   Menaquinone 8 [extracellular space] <=> Menaquinone 8 [periplasm]

146. Mn2+ diffusion extracellular to periplasm
   Mn2+ [extracellular space] <=> Mn2+ [periplasm]

147. manganese transport via ABC system, periplasmatic
   ATP [cytosol] + H2O [cytosol] + Mn2+ [periplasm] => ADP [cytosol] + H+ [cytosol] + Mn2+ [cytosol] + phosphate [cytosol]

148. 3-(n-Morpholino)Propanesulfonic Acid diffusion extracellular to periplasm
   3-(n-Morpholino)Propanesulfonic Acid [extracellular space] <=> 3-(n-Morpholino)Propanesulfonic Acid [periplasm]

149. MOPS transport via ABC system, periplasmatic
   ATP [cytosol] + H2O [cytosol] + 3-(n-Morpholino)Propanesulfonic Acid [periplasm] => ADP [cytosol] + H+ [cytosol] + 3-(n-Morpholino)Propanesulfonic Acid [cytosol] + phosphate [cytosol]

150. methanesulfonate diffusion extracellular to periplasm
   methanesulfonate [extracellular space] <=> methanesulfonate [periplasm]

151. methanesulfonate transport via ABC system (periplasm), periplasmatic
   ATP [cytosol] + H2O [cytosol] + methanesulfonate [periplasm] => ADP [cytosol] + H+ [cytosol] + methanesulfonate [cytosol] + phosphate [cytosol]

152. Sodium diffusion extracellular to periplasm
   Sodium [extracellular space] <=> Sodium [periplasm]

153. Nicotinic acid transport by proton symport reversible, periplasmatic
   H+ [cytosol] + Nicotinate [cytosol] <=> H+ [periplasm] + Nicotinate [periplasm]

154. Nicotinate diffusion extracellular to periplasm
   Nicotinate [extracellular space] <=> Nicotinate [periplasm]

155. Sodium Proton Antiporter (H:Na Is 1:1), periplasmatic
   H+ [periplasm] + Sodium [cytosol] <=> H+ [cytosol] + Sodium [periplasm]

156. Transport of Ammonium ion, periplasmatic
   Ammonium [periplasm] <=> Ammonium [cytosol]

157. Ammonium diffusion extracellular to periplasm
   Ammonium [extracellular space] <=> Ammonium [periplasm]

158. Nitrite diffusion extracellular to periplasm
   Nitrite [extracellular space] <=> Nitrite [periplasm]

159. nitrite transport in via proton symport, irreversible, periplasmatic
   H+ [periplasm] + Nitrite [periplasm] => H+ [cytosol] + Nitrite [cytosol]

160. nitrate transport in via nitrite antiport, periplasmatic
   Nitrite [cytosol] + Nitrate [periplasm] => Nitrite [periplasm] + Nitrate [cytosol]

161. Nitrate diffusion extracellular to periplasm
   Nitrate [extracellular space] <=> Nitrate [periplasm]

162. nitrate transport via ABC system, periplasmatic, EC 3.6.3.26
   ATP [cytosol] + H2O [cytosol] + Nitrate [periplasm] => ADP [cytosol] + H+ [cytosol] + Nitrate [cytosol] + phosphate [cytosol]

163. O2 diffusion extracellular to periplasm
   O2 [extracellular space] <=> O2 [periplasm]

164. O2 Transport (Diffusion), periplasmatic
   O2 [periplasm] <=> O2 [cytosol]

165. Lead diffusion extracellular to periplasm
   Lead [extracellular space] <=> Lead [periplasm]

166. Lead (Pb+2) ABC transporter, periplasmatic
   ATP [cytosol] + H2O [cytosol] + Lead [cytosol] => ADP [cytosol] + H+ [cytosol] + Lead [periplasm] + phosphate [cytosol]

167. p-Cresol diffusion extracellular to periplasm
   p-Cresol [extracellular space] <=> p-Cresol [periplasm]

168. p-cresol transport via proton symport, periplasmatic
   H+ [periplasm] + p-Cresol [periplasm] <=> H+ [cytosol] + p-Cresol [cytosol]

169. L-phenylalanine diffusion extracellular to periplasm
   L-phenylalanine [extracellular space] <=> L-phenylalanine [periplasm]

170. Pimelate diffusion extracellular to periplasm
   Pimelate [extracellular space] <=> Pimelate [periplasm]

171. pimelate transport via diffusion, reversible, periplasmatic
   Pimelate [periplasm] <=> Pimelate [cytosol]

172. phosphate transport via ABC system, periplasmatic
   ATP [cytosol] + H2O [cytosol] + phosphate [periplasm] => ADP [cytosol] + H+ [cytosol] + 2 phosphate [cytosol]

173. PIt6b irreversible, periplasmatic
   H+ [periplasm] + phosphate [periplasm] => H+ [cytosol] + phosphate [cytosol]

174. PIt7ir, periplasmatic
   3 Sodium [periplasm] + phosphate [periplasm] => 3 Sodium [cytosol] + phosphate [cytosol]

175. hydrogenphosphate diffusion extracellular to periplasm
   phosphate [extracellular space] <=> phosphate [periplasm]

176. (R)-Pantothenate diffusion extracellular to periplasm
   (R)-Pantothenate [extracellular space] <=> (R)-Pantothenate [periplasm]

177. Pantothenate sodium symporter, periplasmatic
   Sodium [periplasm] + (R)-Pantothenate [periplasm] => Sodium [cytosol] + (R)-Pantothenate [cytosol]

178. Diphosphate export via proton symport, periplasmatic
   H+ [cytosol] + Diphosphate [cytosol] => H+ [periplasm] + Diphosphate [periplasm]

179. Diphosphate diffusion extracellular to periplasm
   Diphosphate [extracellular space] <=> Diphosphate [periplasm]

180. 1-Propanol diffusion extracellular to periplasm
   1-Propanol [extracellular space] <=> 1-Propanol [periplasm]

181. Propanol transport via proton symport, reversible, periplasmatic
   H+ [periplasm] + 1-Propanol [periplasm] <=> H+ [cytosol] + 1-Propanol [cytosol]

182. L-proline diffusion extracellular to periplasm
   L-proline [extracellular space] <=> L-proline [periplasm]

183. proline transporter, periplasmatic
   Sodium [periplasm] + L-proline [periplasm] <=> Sodium [cytosol] + L-proline [cytosol]

184. Putrescine diffusion extracellular to periplasm
   Putrescine [extracellular space] <=> Putrescine [periplasm]

185. Putrescine-ABC transport, periplasmatic, EC 3.6.3.31
   ATP [cytosol] + H2O [cytosol] + Putrescine [periplasm] => ADP [cytosol] + H+ [cytosol] + phosphate [cytosol] + Putrescine [cytosol]

186. Pyridoxamine diffusion extracellular to periplasm
   Pyridoxamine [extracellular space] <=> Pyridoxamine [periplasm]

187. Transport of Pyridoxamine via Diffusion, periplasmatic
   Pyridoxamine [periplasm] <=> Pyridoxamine [cytosol]

188. Pyridoxine diffusion extracellular to periplasm
   Pyridoxine [extracellular space] <=> Pyridoxine [periplasm]

189. Transport of Pyridoxine via Diffusion, periplasmatic
   Pyridoxine [periplasm] <=> Pyridoxine [cytosol]

190. Pyridoxal diffusion extracellular to periplasm
   Pyridoxal [extracellular space] <=> Pyridoxal [periplasm]

191. Transport of Pyridoxal , periplasmatic
   Pyridoxal [periplasm] <=> Pyridoxal [cytosol]

192. pyruvate diffusion extracellular to periplasm
   Pyruvate [extracellular space] <=> Pyruvate [periplasm]

193. R406 diffusion extracellular to periplasm
   R406 [extracellular space] <=> R406 [periplasm]

194. R788 (Fostamatinib) diffusion extracellular to periplasm
   R788 (Fostamatinib) [extracellular space] <=> R788 (Fostamatinib) [periplasm]

195. D-ribose diffusion extracellular to periplasm
   D-ribose [extracellular space] <=> D-ribose [periplasm]

196. D-ribose transport via ABC system, periplasmatic, EC 3.6.3.17
   ATP [cytosol] + H2O [cytosol] + D-ribose [periplasm] => ADP [cytosol] + H+ [cytosol] + phosphate [cytosol] + D-ribose [cytosol]

197. D-ribose transport out via ABC system, periplasmatic
   ATP [cytosol] + H2O [cytosol] + D-ribose [cytosol] => ADP [cytosol] + H+ [cytosol] + phosphate [cytosol] + D-ribose [periplasm]

198. Sulfite diffusion extracellular to periplasm
   Sulfite [extracellular space] <=> Sulfite [periplasm]

199. sulfate diffusion extracellular to periplasm
   sulfate [extracellular space] <=> sulfate [periplasm]

200. sulfate transport in via proton symport, periplasmatic
   H+ [periplasm] + sulfate [periplasm] <=> H+ [cytosol] + sulfate [cytosol]

201. Spermidine diffusion extracellular to periplasm
   Spermidine [extracellular space] <=> Spermidine [periplasm]

202. spermidine transport via ABC system, periplasmatic, EC 3.6.3.31
   ATP [cytosol] + H2O [cytosol] + Spermidine [periplasm] => ADP [cytosol] + H+ [cytosol] + phosphate [cytosol] + Spermidine [cytosol]

203. Succinate diffusion extracellular to periplasm
   Succinate [extracellular space] <=> Succinate [periplasm]

204. succinate transport via proton symport, periplasmatic
   H+ [periplasm] + Succinate [periplasm] <=> H+ [cytosol] + Succinate [cytosol]

205. sulfoacetate diffusion extracellular to periplasm
   sulfoacetate [extracellular space] <=> sulfoacetate [periplasm]

206. sulfoacetate transport via ABC system, periplasmatic
   ATP [cytosol] + H2O [cytosol] + sulfoacetate [periplasm] => ADP [cytosol] + H+ [cytosol] + phosphate [cytosol] + sulfoacetate [cytosol]

207. Taurine diffusion extracellular to periplasm
   Taurine [extracellular space] <=> Taurine [periplasm]

208. taurine transport via ABC system, periplasmatic, EC 3.6.3.36
   ATP [cytosol] + H2O [cytosol] + Taurine [periplasm] => ADP [cytosol] + H+ [cytosol] + phosphate [cytosol] + Taurine [cytosol]

209. Taurocholate diffusion extracellular to periplasm
   taurocholate [extracellular space] <=> taurocholate [periplasm]

210. taurochenodeoxycholate diffusion extracellular to periplasm
   taurochenodeoxycholate [extracellular space] <=> taurochenodeoxycholate [periplasm]

211. Taurodeoxycholic acid diffusion extracellular to periplasm
   Taurodeoxycholic acid [extracellular space] <=> Taurodeoxycholic acid [periplasm]

212. Trimethylamine N-oxide diffusion extracellular to periplasm
   Trimethylamine N-oxide [extracellular space] <=> Trimethylamine N-oxide [periplasm]

213. trimethylamine diffusion extracellular to periplasm
   trimethylamine [extracellular space] <=> trimethylamine [periplasm]

214. L-tryptophan diffusion extracellular to periplasm
   L-tryptophan [extracellular space] <=> L-tryptophan [periplasm]

215. L-tryptophan reversible transport via proton symport, periplasmatic
   H+ [periplasm] + L-tryptophan [periplasm] <=> H+ [cytosol] + L-tryptophan [cytosol]

216. thiosulfate(2-) diffusion extracellular to periplasm
   thiosulfate(2-) [extracellular space] <=> thiosulfate(2-) [periplasm]

217. thiosulfate transport via ABC system, periplasmatic, EC 3.6.3.25
   ATP [cytosol] + H2O [cytosol] + thiosulfate(2-) [periplasm] => ADP [cytosol] + H+ [cytosol] + phosphate [cytosol] + thiosulfate(2-) [cytosol]

218. L-tyrosine diffusion extracellular to periplasm
   L-tyrosine [extracellular space] <=> L-tyrosine [periplasm]

219. L-tyrosine reversible transport via proton symport, periplasmatic
   H+ [periplasm] + L-tyrosine [periplasm] <=> H+ [cytosol] + L-tyrosine [cytosol]

220. uracil diffusion extracellular to periplasm
   uracil [extracellular space] <=> uracil [periplasm]

221. uracil transport in via proton symport reversible, periplasmatic
   H+ [periplasm] + uracil [periplasm] <=> H+ [cytosol] + uracil [cytosol]

222. Urea diffusion extracellular to periplasm
   Urea [extracellular space] <=> Urea [periplasm]

223. Urea Transport via Facilitate Diffusion, periplasmatic
   Urea [periplasm] <=> Urea [cytosol]

224. L-valine diffusion extracellular to periplasm
   L-valine [extracellular space] <=> L-valine [periplasm]

225. L-valine transport via ABC system, periplasmatic
   ATP [cytosol] + H2O [cytosol] + L-valine [periplasm] => ADP [cytosol] + H+ [cytosol] + phosphate [cytosol] + L-valine [cytosol]

226. L-valine reversible transport via proton symport, periplasmatic
   H+ [periplasm] + L-valine [periplasm] <=> H+ [cytosol] + L-valine [cytosol]

227. aldehydo-D-xylose diffusion extracellular to periplasm
   aldehydo-D-xylose [extracellular space] <=> aldehydo-D-xylose [periplasm]

228. D-xylose transport via ABC system, periplasmatic
   ATP [cytosol] + H2O [cytosol] + aldehydo-D-xylose [periplasm] => ADP [cytosol] + H+ [cytosol] + phosphate [cytosol] + aldehydo-D-xylose [cytosol]

229. Zinc diffusion extracellular to periplasm
   Zinc [extracellular space] <=> Zinc [periplasm]

230. zinc transport via ABC system, periplasmatic, EC 3.6.3.5
   ATP [cytosol] + H2O [cytosol] + Zinc [periplasm] => ADP [cytosol] + H+ [cytosol] + phosphate [cytosol] + Zinc [cytosol]

Subsystem: Transport, periplasmatic